16bestgem Saccharina japonica: (4Z,7Z,10Z,13Z,16Z)-docosapentaenoate biosynthesis (6-desaturase)
Organism: Saccharina japonica
10 reactions and 20 genes.

- (7Z,10Z,13Z,16Z)-3-oxodocosatetraenoyl-CoA + NADPH + H+ -> (3R,7Z,10Z,13Z,16Z)-3-hydroxydocosatetraenoyl-CoA + NADP+ in the cytosol. RXN-16112, encoded by (SJ08397) or (SJ06969).
- (3R,7Z,10Z,13Z,16Z)-3-hydroxydocosatetraenoyl-CoA -> (2E,7Z,10Z,13Z,16Z)-docosapentaenoyl-CoA + H2O in the cytosol. RXN-16113, encoded by (SJ06882) or (SJ00783).
- (2E,7Z,10Z,13Z,16Z)-docosapentaenoyl-CoA + NADPH + H+ -> adrenoyl-CoA + NADP+ in the cytosol. RXN-16114, encoded by (SJ14174) or (SJ01884).
- (9Z,12Z,15Z,18Z)-3-oxotetracosatetraenoyl-CoA + NADPH + H+ -> (3R,9Z,12Z,15Z,18Z)-3-hydroxytetracosatetraenoyl-CoA + NADP+ in the cytosol. RXN-17109, encoded by (SJ08397) or (SJ06969).
- (3R,9Z,12Z,15Z,18Z)-3-hydroxytetracosatetraenoyl-CoA -> (2E,9Z,12Z,15Z,18Z)-tetracosapentaenoyl-CoA + H2O in the cytosol. RXN-17110, encoded by (SJ00783) or (SJ06882).
- (2E,9Z,12Z,15Z,18Z)-tetracosapentaenoyl-CoA + NADPH + H+ -> (9Z,12Z,15Z,18Z)-tetracosatetraenoyl-CoA + NADP+ in the cytosol. RXN-17111, encoded by (SJ14174) or (SJ01884).
- dioxygen + (9Z,12Z,15Z,18Z)-tetracosatetraenoyl-CoA + 2 a ferrocytochrome b5 + 2 H+ -> (6Z,9Z,12Z,15Z,18Z)-tetracosapentaenoyl-CoA + 2 H2O + 2 a ferricytochrome b5 in the cytosol. RXN-17112, encoded by SJ00319.
- (6Z,9Z,12Z,15Z,18Z)-tetracosapentaenoyl-CoA + dioxygen -> (2E,6Z,9Z,12Z,15Z,18Z)-tetracosahexaenoyl-CoA + hydrogen peroxide in the cytosol. RXN-17113, encoded by (SJ03090) or (SJ07452 and SJ07451) or (SJ21818) or (SJ07451) or (SJ13468 and SJ03090).
- (2E,6Z,9Z,12Z,15Z,18Z)-tetracosahexaenoyl-CoA + H2O -> (3S,6Z,9Z,12Z,15Z,18Z)-3-hydroxytetracosapentaenoyl-CoA in the cytosol. RXN-17114, encoded by (SJ03913) or (SJ09378) or (SJ16470) or (SJ14591) or (SJ21390) or (SJ07211).
- CoA + (6Z,9Z,12Z,15Z,18Z)-3-oxotetracosapentaenoyl-CoA -> (4Z,7Z,10Z,13Z,16Z)-docosapentaenoyl-CoA + acetyl-CoA in the cytosol. rxn07743, encoded by (SJ21817 and SJ21818) or (SJ16470) or (SJ21390) or (SJ21818) or (SJ09371).